# Ascorbate and aldarate metabolism - Erysipelothrix inopinata
KEGG pathway eio00053
Organism: Erysipelothrix inopinata (Prokaryotes > Bacteria > other Bacillota > Erysipelothrix)
The steps and any description are KEGG's general ones. This genome's genes are matched to them by orthology.
Class: Metabolism > Carbohydrate metabolism

[Reactions]
Ascorbate => L-Ascorbate 6-phosphate. Protein N(pi)-phospho-L-histidine + Ascorbate <=> Protein histidine + L-Ascorbate 6-phosphate (R07671, EC 2.7.1.194). Catalysed by ascorbate PTS system EIIA or EIIAB component: H9L01_03260; ascorbate PTS system EIIB component: H9L01_03265; ascorbate PTS system EIIC component: H9L01_03270.
D-Glucuronolactone <=> D-Glucarate. D-Glucuronolactone + NAD+ + 2 H2O <=> D-Glucarate + NADH + H+ (R02957, EC 1.2.1.3). Catalysed by aldehyde dehydrogenase (NAD+): H9L01_02685.
2,5-Dioxopentanoate <=> 2-Oxoglutarate. 2,5-Dioxopentanoate + NADP+ + H2O <=> 2-Oxoglutarate + NADPH + H+ (R00264, EC 1.2.1.3). Catalysed by aldehyde dehydrogenase (NAD+): H9L01_02685.
